Organism: Lactuca sativa
Source: MapMan bin assignment (PLAZA 5.0)

Auxiliary factor (1):
Lsat_1_v5_gn_8_89600

MCM8-9 auxiliary complex (2):
Lsat_1_v5_gn_6_29641, Lsat_1_v5_gn_9_116821

CDC45-recruitment factor (1):
Lsat_1_v5_gn_4_71580

Replicated checkpoint protein (1):
Lsat_1_v5_gn_8_165441

GINS fork maintenance complex (4):
Lsat_1_v5_gn_8_41961 Lsat_1_v5_gn_5_132400 Lsat_1_v5_gn_8_139661 Lsat_1_v5_gn_1_78580

MapMan bin: Cell cycle organisation > DNA replication > initiation
Identifier: 13.2.2
Parent bin: Cell cycle organisation > DNA replication
Child terms with annotated genes: Cell cycle organisation > DNA replication > initiation > auxiliary factor (CDC45) (1); Cell cycle organisation > DNA replication > initiation > MCM8-9 auxiliary complex (2); Cell cycle organisation > DNA replication > initiation > CDC45-recruitment factor (MCM10) (1); Cell cycle organisation > DNA replication > initiation > replicated DNA checkpoint protein (TopBP1) (1); Cell cycle organisation > DNA replication > initiation > GINS DNA replication fork maintenance complex (4)
